Secondary metabolism > terpenoids > carotenoid biosynthesis > carotenes > lycopene beta cyclase (LCY-b)
Oropetium thomaeum, MapMan bin assignment (PLAZA 5.0)

Identifier: 9.1.6.1.6
Parent bin: Secondary metabolism > terpenoids > carotenoid biosynthesis > carotenes

Genes assigned to this bin (1):
- Ot_Chr1_g18443
